7,8-dihydroneopterin triphosphate biosynthesis in Halobacillus dabanensis

Class: Cofactor biosynthesis. Proteins placed by automatic annotation (unreviewed entries).

Sub-pathway: 7,8-dihydroneopterin triphosphate from GTP
Step 1 of 1: GTP cyclohydrolase I (EC 3.5.4.16). Genes: folE2 (SAMN04487936_110148, A0A1I3YC81)
  GTP + H2O = 7,8-dihydroneopterin 3'-triphosphate + formate + H(+) [RHEA:17473]
